Siroheme biosynthesis in Syncephalastrum racemosum

Class: Porphyrin-containing compound metabolism. Proteins placed by automatic annotation (unreviewed entries).

Sub-pathway: precorrin-2 from uroporphyrinogen III
Step 1 of 1: uroporphyrinogen-III C-methyltransferase (EC 2.1.1.107); precorrin-2 dehydrogenase (EC 1.3.1.76). Genes: BCR43DRAFT_490409 (A0A1X2HFR9)
  uroporphyrinogen III + 2 S-adenosyl-L-methionine = precorrin-2 + 2 S-adenosyl-L-homocysteine + H(+) [RHEA:32459]
  precorrin-2 + NAD(+) = sirohydrochlorin + NADH + 2 H(+) [RHEA:15613]

Sub-pathway: sirohydrochlorin from precorrin-2
Step 1 of 1: precorrin-2 dehydrogenase (EC 1.3.1.76). Genes: BCR43DRAFT_486275 (A0A1X2HNW9)
  precorrin-2 + NAD(+) = sirohydrochlorin + NADH + 2 H(+) [RHEA:15613]
